A KEGG organism pathway
Organism: Mediterraneibacter flintii 13CB18C
The steps and any description are KEGG's general ones. This genome's genes are matched to them by orthology.
Only part of this genome's gene assignments is listed here.

[Reactions]
  L-Methionine => S-Adenosyl-L-methionine. Orthophosphate + Diphosphate + S-Adenosyl-L-methionine <=> ATP + L-Methionine + H2O (R00177, EC 2.5.1.6). Catalysed by S-adenosylmethionine synthetase: metK (Meflin_07360).

This pathway is Cysteine and methionine metabolism - Mediterraneibacter flintii 13CB18C.
KEGG pathway mfln00270
Class: Metabolism > Amino acid metabolism
